L-lysine biosynthesis via DAP pathway in Desulfacinum hydrothermale DSM 13146

Class: Amino-acid biosynthesis. Proteins placed by automatic annotation (unreviewed entries).

Sub-pathway: (S)-tetrahydrodipicolinate from L-aspartate
Step 1 of 4: aspartate kinase (EC 2.7.2.4). Genes: SAMN02746041_00798 (A0A1W1X8B9)
  L-aspartate + ATP = 4-phospho-L-aspartate + ADP [RHEA:23776]
Step 2 of 4: aspartate-semialdehyde dehydrogenase (EC 1.2.1.11). Genes: asd (SAMN02746041_01930, A0A1W1XJT7)
  L-aspartate 4-semialdehyde + phosphate + NADP(+) = 4-phospho-L-aspartate + NADPH + H(+) [RHEA:24284]
Step 3 of 4: 4-hydroxy-tetrahydrodipicolinate synthase (EC 4.3.3.7). Genes: dapA (SAMN02746041_00834, A0A1W1X8F6)
  L-aspartate 4-semialdehyde + pyruvate = (2S,4S)-4-hydroxy-2,3,4,5-tetrahydrodipicolinate + H2O + H(+) [RHEA:34171]
Step 4 of 4: 4-hydroxy-tetrahydrodipicolinate reductase (EC 1.17.1.8). Genes: dapB (SAMN02746041_00835, A0A1W1X9G7)
  (S)-2,3,4,5-tetrahydrodipicolinate + NADP(+) + H2O = (2S,4S)-4-hydroxy-2,3,4,5-tetrahydrodipicolinate + NADPH + H(+) [RHEA:35331]
  (S)-2,3,4,5-tetrahydrodipicolinate + NAD(+) + H2O = (2S,4S)-4-hydroxy-2,3,4,5-tetrahydrodipicolinate + NADH + H(+) [RHEA:35323]

Sub-pathway: LL-2,6-diaminopimelate from (S)-tetrahydrodipicolinate (aminotransferase route)
Step 1 of 1: LL-diaminopimelate aminotransferase (EC 2.6.1.83). Genes: SAMN02746041_00836 (A0A1W1X8L4)
  (2S,6S)-2,6-diaminopimelate + 2-oxoglutarate = (S)-2,3,4,5-tetrahydrodipicolinate + L-glutamate + H2O + H(+) [RHEA:23988]

Sub-pathway: DL-2,6-diaminopimelate from LL-2,6-diaminopimelate
Step 1 of 1: diaminopimelate epimerase (EC 5.1.1.7). Genes: dapF (SAMN02746041_00833, A0A1W1X9F9)
  (2S,6S)-2,6-diaminopimelate = meso-2,6-diaminopimelate [RHEA:15393]

Sub-pathway: L-lysine from DL-2,6-diaminopimelate
Step 1 of 1: diaminopimelate decarboxylase (EC 4.1.1.20). Genes: lysA (SAMN02746041_00832, A0A1W1X8J1)
  meso-2,6-diaminopimelate + H(+) = L-lysine + CO2 [RHEA:15101]
